Gut microbiome atlas model msp_0566: Sphingolipid metabolism
Organism: unclassified Clostridiales 5 (metagenomic species pangenome msp_0566)
4 reactions.
The model file names no subsystems; reactions are grouped by the subsystem or pathway that their identifiers have in BiGG, VMH, KEGG or MetaCyc, so a group may be only a fragment of its pathway.

- H2O + LacCer -> beta D-Galactose + Glucocerebroside in the cytosol. beta-D-Galactosyl-1,4-beta-D-glucosylceramide galactohydrolase (EC 3.2.1.23), no gene assigned.
- H2O + Glucocerebroside -> D-Glucose + Ceramide in the cytosol. D-Glucosyl-N-acylsphingosine glucohydrolase (EC 3.2.1.45), no gene assigned.
- H2O + GM4 -> Neu5Ac + Cerebroside in the cytosol. Acylneuraminyl hydrolase (EC 3.2.1.18), no gene assigned.
- H2O + LacCer -> Galactose + Glucocerebroside in the cytosol. beta-D-Galactosyl-1,4-beta-D-glucosylceramide galactohydrolase (EC 3.2.1.23), no gene assigned.